One subsystem of AGORA2 Proteus vulgaris FDAARGOS 556, a genome-scale metabolic model of Proteus vulgaris FDAARGOS 556, version 2.01: 5 reactions and 8 genes.
Reactions are grouped by the subsystem they have in other AGORA2 strains.

1. 8-amino-7-oxononanoate synthase, EC 2.3.1.47
   L-alanine + proton + Pimeloyl-CoA ⇌ 8-Amino-7-oxononanoate + Carbon dioxide + Coenzyme A  (cytoplasm)
   Genes: Proteus_vulgaris_FDAARGOS_556__.RAST.CDS.648
   MetaNetX MNXR733

2. adenosylmethionine-8-amino-7-oxononanoate transaminase, EC 2.6.1.62
   8-Amino-7-oxononanoate + S-Adenosyl-L-methionine ⇌ S-Adenosyl-4-methylthio-2-oxobutanoate + 7,8-Diaminononanoate  (cytoplasm)
   Genes: Proteus_vulgaris_FDAARGOS_556__.RAST.CDS.646
   MetaNetX MNXR700

3. dethiobiotin synthase, EC 6.3.3.3
   ATP + Carbon dioxide + 7,8-Diaminononanoate → ADP + Dethiobiotin + 3 proton + hydrogenphosphate  (cytoplasm)
   Genes: Proteus_vulgaris_FDAARGOS_556__.RAST.CDS.1315 or Proteus_vulgaris_FDAARGOS_556__.RAST.CDS.650
   MetaNetX MNXR1455

4. Biotin synthase, EC 2.8.1.6
   S-Adenosyl-L-methionine + Dethiobiotin + Sulfur → Biotin + 5-Deoxyadenosine + proton + L-methionine  (cytoplasm)
   Genes: Proteus_vulgaris_FDAARGOS_556__.RAST.CDS.647
   MetaNetX MNXR81823

5. biotin-carboxyl-carrier-protein:carbon-dioxide ligase (ADP-forming)
   Holocarboxylase (biotin covalent bound to Lys residue of apoC) + ATP + Bicarbonate → ADP + Carboxybiotin-carboxyl-carrier protein + proton + hydrogenphosphate  (cytoplasm)
   Genes: Proteus_vulgaris_FDAARGOS_556__.RAST.CDS.41 and unknown gene and Proteus_vulgaris_FDAARGOS_556__.RAST.CDS.40 and Proteus_vulgaris_FDAARGOS_556__.RAST.CDS.3570

Subsystem: Biotin metabolism